Murein Biosynthesis in Prevotella pallens ATCC 700821
Subsystem of EMBL GEMs Prevotella pallens ATCC 700821, a genome-scale metabolic model of Prevotella pallens ATCC 700821. It holds 11 reactions and 6 genes.
The model file names no subsystems; reactions are grouped by the subsystem or pathway that their identifiers have in BiGG, VMH, KEGG or MetaCyc, so a group may be only a fragment of its pathway.

1. Murein D,D-carboxypeptidase (murein5p3p) (periplasm), EC 3.4.16.4
   H2O + Two linked disacharide pentapeptide and tripeptide murein units (uncrosslinked, middle of chain) => D-Alanine + Two linked disacharide tetrapeptide and tripeptide murein units (uncrosslinked, middle of chain)  (periplasm)
   Genes: WP_006045424.1

2. Murein polymerizing transglycosylase
   2 Undecaprenyl-diphospho-N-acetylmuramoyl-(N-acetylglucosamine)-L-ala-D-glu-meso-2,6-diaminopimeloyl-D-ala-D-ala [cytosol] => 2 H+ [cytosol] + 2 Undecaprenyl diphosphate [cytosol] + Two linked disacharide pentapeptide murein units (uncrosslinked, middle of chain) [periplasm]
   Genes: DX009_RS08675 [WP_006044209_1] or DX009_RS05775 [WP_006044788_1] or WP_006046277.1 or mtgA [WP_040595866_1]

3. Murein crosslinking transpeptidase 1A:(A2pm->D-ala) (periplasm)
   Two linked disacharide pentapeptide murein units (uncrosslinked, middle of chain) => D-Alanine + Two disacharide linked murein units, pentapeptide crosslinked tetrapeptide (A2pm->D-ala) (middle of chain)  (periplasm)
   Genes: WP_006044472.1 or DX009_RS05775 [WP_006044788_1] or WP_006046277.1 or mtgA [WP_040595866_1]

4. Murein D,D-carboxypeptidase (murein5px4p) (periplasm), EC 3.4.16.4
   H2O + Two disacharide linked murein units, pentapeptide crosslinked tetrapeptide (A2pm->D-ala) (middle of chain) => D-Alanine + Two disacharide linked murein units, tetrapeptide corsslinked tetrapeptide (A2pm->D-ala) (middle of chain)  (periplasm)
   Genes: WP_006045424.1

5. Murein crosslinking transpeptidase 1B:(A2pm->A2pm) (periplasm)
   Two linked disacharide pentapeptide murein units (uncrosslinked, middle of chain) => D-Alanyl-D-alanine + Two disacharide linked murein units, pentapeptide corsslinked tripeptide (A2pm->A2pm) (middle of chain)  (periplasm)
   Genes: WP_006044472.1 or DX009_RS05775 [WP_006044788_1] or WP_006046277.1 or mtgA [WP_040595866_1]

6. Murein L,D-carboxypeptidase (murein5px3p) (periplasm), EC 3.4.17.13
   H2O + Two disacharide linked murein units, pentapeptide corsslinked tripeptide (A2pm->A2pm) (middle of chain) => D-Alanyl-D-alanine + Two disacharide linked murein units, tripeptide crosslinked tripeptide (A2pm->A2pm) (middle of chain)  (periplasm)

7. Murein D,D-carboxypeptidase (murein5p5p) (periplasm), EC 3.4.16.4
   H2O + Two linked disacharide pentapeptide murein units (uncrosslinked, middle of chain) => D-Alanine + Two linked disacharide pentapeptide and tetrapeptide murein units (uncrosslinked, middle of chain)  (periplasm)
   Genes: WP_006045424.1

8. Murein D,D-carboxypeptidase (murein5p4p) (periplasm), EC 3.4.16.4
   H2O + Two linked disacharide pentapeptide and tetrapeptide murein units (uncrosslinked, middle of chain) => D-Alanine + Two linked disacharide tetrapeptide murein units (uncrosslinked, middle of chain)  (periplasm)
   Genes: WP_006045424.1

9. Murein polymerizing transglycosylase 2 (three linked units)
   Undecaprenyl-diphospho-N-acetylmuramoyl-(N-acetylglucosamine)-L-ala-D-glu-meso-2,6-diaminopimeloyl-D-ala-D-ala [cytosol] + Two linked disacharide pentapeptide murein units (uncrosslinked, middle of chain) [periplasm] => H+ [cytosol] + Undecaprenyl diphosphate [cytosol] + Three linked disacharide pentapeptide murein units (uncrosslinked, middle of chain) [periplasm]
   Genes: DX009_RS05775 [WP_006044788_1] or WP_006046277.1 or mtgA [WP_040595866_1]

10. Murein crosslinking transpeptidase 1A:(A2pm->D-ala) (periplasm)
   Three linked disacharide pentapeptide murein units (uncrosslinked, middle of chain) => 2 D-Alanine + Three disacharide linked murein units (pentapeptide crosslinked tetrapeptide (A2pm->D-ala) tetrapeptide corsslinked tetrapeptide (A2pm->D-ala)) (middle of chain)  (periplasm)
   Genes: WP_006044472.1 or DX009_RS05775 [WP_006044788_1] or WP_006046277.1 or mtgA [WP_040595866_1]

11. Murein D,D-carboxypeptidase (murein5px4px4p) (periplasm), EC 3.4.16.4
   H2O + Three disacharide linked murein units (pentapeptide crosslinked tetrapeptide (A2pm->D-ala) tetrapeptide corsslinked tetrapeptide (A2pm->D-ala)) (middle of chain) => D-Alanine + Three disacharide linked murein units (tetrapeptide crosslinked tetrapeptide (A2pm->D-ala) & tetrapeptide corsslinked tetrapeptide (A2pm->D-ala)) (middle of chain)  (periplasm)
   Genes: WP_006045424.1